A KEGG organism pathway
Organism: Caldicellulosiruptor owensensis (Prokaryotes > Bacteria > other Bacillota > Caldicellulosiruptor)
The steps and any description are KEGG's general ones. This genome's genes are matched to them by orthology.

Reaction sequence 1 (genes listed for only part of it)
Step 1: CO2 + D-Ribulose 1,5-bisphosphate => 3-Phospho-D-glycerate. Reaction R00024. No gene is listed for this step.
Step 2: 3-Phospho-D-glycerate => 3-Phospho-D-glyceroyl phosphate. ATP + 3-Phospho-D-glycerate <=> ADP + 3-Phospho-D-glyceroyl phosphate (R01512, EC 2.7.2.3). Catalysed by phosphoglycerate kinase: Calow_1184.
Step 3: 3-Phospho-D-glyceroyl phosphate => D-Glyceraldehyde 3-phosphate. D-Glyceraldehyde 3-phosphate + Orthophosphate + NAD+ <=> 3-Phospho-D-glyceroyl phosphate + NADH + H+ (R01061, EC 1.2.1.12). Catalysed by glyceraldehyde 3-phosphate dehydrogenase (phosphorylating): Calow_1185.
Step 4: D-Glyceraldehyde 3-phosphate <=> Glycerone phosphate (R01015, EC 5.3.1.1). Catalysed by triosephosphate isomerase (TIM): Calow_1184.
Step 5: D-Glyceraldehyde 3-phosphate + Glycerone phosphate => D-Fructose 1,6-bisphosphate. D-Fructose 1,6-bisphosphate <=> Glycerone phosphate + D-Glyceraldehyde 3-phosphate (R01068, EC 4.1.2.13). Catalysed by fructose-bisphosphate aldolase, class II: Calow_0497, Calow_2124.
Step 6: D-Fructose 1,6-bisphosphate => D-Fructose 6-phosphate. Reaction R00762. No gene is listed for this step.
Step 7: D-Fructose 6-phosphate + D-Glyceraldehyde 3-phosphate <=> D-Erythrose 4-phosphate + D-Xylulose 5-phosphate (R01067, EC 2.2.1.1). Catalysed by transketolase: Calow_0320, Calow_0321, Calow_1741, Calow_1742, Calow_2057.
Step 8: D-Erythrose 4-phosphate + Glycerone phosphate => Sedoheptulose 1,7-bisphosphate. Sedoheptulose 1,7-bisphosphate <=> Glycerone phosphate + D-Erythrose 4-phosphate (R01829, EC 4.1.2.13). Catalysed by fructose-bisphosphate aldolase, class II: Calow_0497, Calow_2124.
Step 9: From the product of step 7: D-Erythrose 4-phosphate + D-Fructose 6-phosphate => Sedoheptulose 7-phosphate + D-Glyceraldehyde 3-phosphate. Sedoheptulose 7-phosphate + D-Glyceraldehyde 3-phosphate <=> D-Erythrose 4-phosphate + D-Fructose 6-phosphate (R08575, EC 2.2.1.2). Catalysed by transaldolase: Calow_1268.
Step 10: From the product of step 8: Sedoheptulose 1,7-bisphosphate => Sedoheptulose 7-phosphate. Reaction R01845. No gene is listed for this step.
Step 11: Sedoheptulose 7-phosphate + D-Glyceraldehyde 3-phosphate <=> D-Ribose 5-phosphate + D-Xylulose 5-phosphate (R01641, EC 2.2.1.1). Catalysed by transketolase: Calow_0320, Calow_0321, Calow_1741, Calow_1742, Calow_2057.
Step 12: D-Ribose 5-phosphate <=> D-Ribulose 5-phosphate (R01056, EC 5.3.1.6). Catalysed by ribose 5-phosphate isomerase B: Calow_0508.
Step 13: From the product of step 11: D-Xylulose 5-phosphate => D-Ribulose 5-phosphate. D-Ribulose 5-phosphate <=> D-Xylulose 5-phosphate (R01529, EC 5.1.3.1). Catalysed by ribulose-phosphate 3-epimerase: Calow_0863.
Step 14: D-Ribulose 5-phosphate => D-Ribulose 1,5-bisphosphate. Reaction R01523. No gene is listed for this step.

Further reactions
* Pyruvate => Phosphoenolpyruvate. ATP + Pyruvate + Orthophosphate <=> AMP + Phosphoenolpyruvate + Diphosphate (R00206, EC 2.7.9.1). Catalysed by pyruvate, orthophosphate dikinase: Calow_1187.

Name of this pathway: Carbon fixation in photosynthetic organisms - Caldicellulosiruptor owensensis
KEGG pathway cow00710
Class: Metabolism > Energy metabolism
